MapMan bin: Cell wall organisation > cutin and suberin > export > cuticular lipid transfer accessory factor (LTPG)
Species: Carpinus fangiana
Database: MapMan bin assignment (PLAZA 5.0)
Identifier: 21.9.4.4
Parent bin: Cell wall organisation > cutin and suberin > export

Genes assigned to this bin (1):
- Cfa011751
